A KEGG organism pathway
Organism: Herbinix luporum (Prokaryotes > Bacteria > Clostridia > Herbinix)
Genes are placed on KEGG's reference pathway by orthology. The organism may not use every step.

Reaction sequence 1:
Step 1: D-Glucose 1-phosphate => dTDP-glucose. dTTP + D-Glucose 1-phosphate <=> Diphosphate + dTDP-glucose (R02328, EC 2.7.7.24). Catalysed by glucose-1-phosphate thymidylyltransferase: rmlA1 (SD1D_0898).
Step 2: dTDP-glucose => dTDP-4-oxo-6-deoxy-D-glucose. dTDP-glucose <=> dTDP-4-oxo-6-deoxy-D-glucose + H2O (R06513, EC 4.2.1.46). Catalysed by dTDP-glucose 4,6-dehydratase: rfbB1 (SD1D_0900).
Step 3: dTDP-4-oxo-6-deoxy-D-glucose <=> dTDP-4-dehydro-beta-L-rhamnose (R06514, EC 5.1.3.13). Catalysed by dTDP-4-dehydrorhamnose 3,5-epimerase: rfbC (SD1D_0899).
Step 4: dTDP-4-dehydro-beta-L-rhamnose => dTDP-L-rhamnose. dTDP-L-rhamnose + NADP+ <=> dTDP-4-dehydro-beta-L-rhamnose + NADPH + H+ (R02777, EC 1.1.1.133). Catalysed by dTDP-4-dehydrorhamnose reductase: SD1D_1979.

Further reactions:
* D-Glucose 1-phosphate <=> D-Glucose 6-phosphate (R08639, EC 5.4.2.2). Catalysed by phosphoglucomutase: pgcA (SD1D_0300).
* D-Glucose => D-Glucose 6-phosphate. ATP + D-Glucose <=> ADP + D-Glucose 6-phosphate (R00299, EC 2.7.1.2). Catalysed by glucokinase: SD1D_0385.

The pathway described above: Streptomycin biosynthesis - Herbinix luporum
KEGG pathway hsd00521
Class: Metabolism > Biosynthesis of other secondary metabolites

Modules complete in this genome:
* dTDP-L-Rha biosynthesis, Glc-1P => dTDP-L-Rha (M00793)
